Nitrogen metabolism in Araneus ventricosus

Class: Energy metabolism. Proteins placed by automatic annotation (unreviewed entries).

Member: glutamate synthase (NADH) (EC 1.4.1.14). Genes: glt1_3 (AVEN_168601_1, A0A4Y2GTT2)
  2 L-glutamate + NAD(+) = L-glutamine + 2-oxoglutarate + NADH + H(+) [RHEA:13753]
Other members. Genes: GLSN_1 (AVEN_140643_1, A0A4Y2SHX2), GLSN_0 (AVEN_176910_1, A0A4Y2SMX2)
